Purine and Pyrimidine Biosynthesis in Nitratiruptor tergarcus DSM 16512
Subsystem of EMBL GEMs Nitratiruptor tergarcus DSM 16512, a genome-scale metabolic model of Nitratiruptor tergarcus DSM 16512. It holds 20 reactions and 18 genes.
The model file names no subsystems; reactions are grouped by the subsystem or pathway that their identifiers have in BiGG, VMH, KEGG or MetaCyc, so a group may be only a fragment of its pathway.

reaction | equation | compartment | EC | gene rule | PMID
ADSS: Adenylosuccinate synthase | L-Aspartate + GTP + IMP -> N6-(1,2-Dicarboxyethyl)-AMP + GDP + 2 H+ + Phosphate | cytosol | 6.3.4.4 | WP_084274750.1 | -
ADSL1r: Adenylsuccinate lyase | N6-(1,2-Dicarboxyethyl)-AMP <-> AMP + Fumarate | cytosol | 4.3.2.2 | WP_084274984.1 | -
ADSL2r: Adenylosuccinate lyase | (S)-2-[5-Amino-1-(5-phospho-D-ribosyl)imidazole-4-carboxamido]succinate <-> 5-Amino-1-(5-Phospho-D-ribosyl)imidazole-4-carboxamide + Fumarate | cytosol | 4.3.2.2 | WP_084274984.1 | -
AICART: Phosphoribosylaminoimidazolecarboxamide formyltransferase | 10-Formyltetrahydrofolate + 5-Amino-1-(5-Phospho-D-ribosyl)imidazole-4-carboxamide <-> 5-Formamido-1-(5-phospho-D-ribosyl)imidazole-4-carboxamide + 5,6,7,8-Tetrahydrofolate | cytosol | 2.1.2.3 | WP_084275885.1 | -
IMPC: IMP cyclohydrolase | H2O + IMP <-> 5-Formamido-1-(5-phospho-D-ribosyl)imidazole-4-carboxamide | cytosol | 3.5.4.10 | WP_084275885.1 | -
GARFT: Phosphoribosylglycinamide formyltransferase | 10-Formyltetrahydrofolate + N1-(5-Phospho-D-ribosyl)glycinamide <-> N2-Formyl-N1-(5-phospho-D-ribosyl)glycinamide + H+ + 5,6,7,8-Tetrahydrofolate | cytosol | 2.1.2.2 | WP_084275119.1 | -
PRFGS: Phosphoribosylformylglycinamidine synthase | ATP + N2-Formyl-N1-(5-phospho-D-ribosyl)glycinamide + L-Glutamine + H2O -> ADP + 2-(Formamido)-N1-(5-phospho-D-ribosyl)acetamidine + L-Glutamate + H+ + Phosphate | cytosol | 6.3.5.3 | WP_084275960.1 | -
PRAIS: Phosphoribosylaminoimidazole synthase | ATP + 2-(Formamido)-N1-(5-phospho-D-ribosyl)acetamidine -> ADP + 5-amino-1-(5-phospho-D-ribosyl)imidazole + 2 H+ + Phosphate | cytosol | 6.3.3.1 | WP_084275014.1 | -
ASPCT: Aspartate carbamoyltransferase | L-Aspartate + Carbamoyl phosphate -> N-Carbamoyl-L-aspartate + H+ + Phosphate | cytosol | 2.1.3.2 | WP_084275302.1 | -
DHORTS: Dihydroorotase | (S)-Dihydroorotate + H2O <-> N-Carbamoyl-L-aspartate + H+ | cytosol | 3.5.2.3 | WP_084275655.1 or (WP_084275390.1 and WP_084275655.1) | -
IMPD: IMP dehydrogenase | H2O + IMP + Nicotinamide adenine dinucleotide -> H+ + Nicotinamide adenine dinucleotide - reduced + Xanthosine 5'-phosphate | cytosol | 1.1.1.205 | WP_084275953.1 or WP_084276349.1 | -
GMPS: GMP synthase | ATP + Ammonium + Xanthosine 5'-phosphate -> AMP + GMP + 2 H+ + Diphosphate | cytosol | 6.3.5.2 | WP_084276467.1 | -
GK2: Guanylate kinase  GMPdATP | DATP + GMP <-> DADP + GDP | cytosol | 2.7.4.8 | - | -
GMPS2: GMP synthase | ATP + L-Glutamine + H2O + Xanthosine 5'-phosphate -> AMP + L-Glutamate + GMP + 2 H+ + Diphosphate | cytosol | 6.3.5.2 | WP_084276467.1 | -
OMPDC: Orotidine-5'-phosphate decarboxylase | H+ + Orotidine 5'-phosphate -> CO2 + UMP | cytosol | 4.1.1.23 | WP_084275414.1 | -
ORPT: Orotate phosphoribosyltransferase | Orotidine 5'-phosphate + Diphosphate <-> Orotate + 5-Phospho-alpha-D-ribose 1-diphosphate | cytosol | 2.4.2.10 | WP_084274934.1 | -
GLUPRT: Glutamine phosphoribosyldiphosphate amidotransferase | L-Glutamine + H2O + 5-Phospho-alpha-D-ribose 1-diphosphate -> L-Glutamate + Diphosphate + 5-Phospho-beta-D-ribosylamine | cytosol | 2.4.2.14 | WP_084274642.1 | -
PRAGSr: Phosphoribosylglycinamide synthase | ATP + Glycine + 5-Phospho-beta-D-ribosylamine <-> ADP + N1-(5-Phospho-D-ribosyl)glycinamide + H+ + Phosphate | cytosol | 6.3.4.13 | WP_084276465.1 | -
GART: GAR transformylase-T | ATP + Formate + N1-(5-Phospho-D-ribosyl)glycinamide -> ADP + N2-Formyl-N1-(5-phospho-D-ribosyl)glycinamide + H+ + Phosphate | cytosol | 2.1.2.- | WP_084275066.1 | -
PRASCSi: Phosphoribosylaminoimidazolesuccinocarboxamide synthase | 5-amino-1-(5-phospho-D-ribosyl)imidazole-4-carboxylate + L-Aspartate + ATP -> (S)-2-[5-Amino-1-(5-phospho-D-ribosyl)imidazole-4-carboxamido]succinate + ADP + H+ + Phosphate | cytosol | 6.3.2.6 | WP_084275958.1 | -

Genes: WP_084274984.1, WP_084274750.1, WP_084275885.1, WP_084275302.1, WP_084275655.1, WP_084275390.1, WP_084275119.1, WP_084275066.1, WP_084274642.1, WP_084276467.1, WP_084275953.1, WP_084276349.1, WP_084275414.1, WP_084274934.1, WP_084276465.1, WP_084275014.1, WP_084275958.1, WP_084275960.1